Carbohydrate-active enzymes of one genome, by CAZy family (locus or protein name [GenBank protein]).
Glycoside Hydrolases (GH) in 73 proteins; GlycosylTransferases (GT) in 49 proteins; Polysaccharide Lyases (PL) in 8 proteins; Carbohydrate Esterases (CE) in 3 proteins; Carbohydrate-Binding Modules (CBM) in 18 proteins

GH1
  Celal_0791 [ADV48125.1]
GH2
  Celal_2497 [ADV49785.1]
  Celal_2500 [ADV49788.1]
  Celal_2523 [ADV49810.1]
  Celal_2474 [ADV49762.1]
  Celal_3583 [ADV50844.1]
GH3
  Celal_0470 [ADV47809.1]
  Celal_1802 [ADV49103.1]
  Celal_2789 [ADV50071.1]
  Celal_3115 [ADV50389.1]
GH5
  Celal_3054 [ADV50329.1]
  endoglucanase (Celal_2753) [ADV50035.1]
  Celal_3584 [ADV50845.1]
GH5+CBM5
  Celal_3912 [ADV51156.1]
GH10
  Celal_0291 [ADV47636.1]
  Celal_0300 [ADV47645.1]
  Celal_0853 [ADV48182.1]
  Celal_0858 [ADV48185.1]
GH11
  Celal_1336 [ADV48650.1]
GH13
  Celal_0048 [ADV47406.1]
  Celal_0977 [ADV48302.1]
  Celal_2535 [ADV49822.1]
GH15
  Celal_0107 [ADV47464.1]
  Celal_2994 [ADV50269.1]
GH16
  Celal_0428 [ADV47770.1]
  Celal_0469 [ADV47808.1]
  β-agarase (CaAga1; Celal_2463) [ADV49752.1]
  Celal_2477 [ADV49765.1]
  Celal_3665 [ADV50920.1]
  Celal_3966 [ADV51210.1]
  Celal_3979 [ADV51223.1]
GH20
  Celal_0302 [ADV47647.1]
GH23
  Celal_0083 [ADV47440.1]
GH23+CBM50+CBM50
  Celal_1506 [ADV48818.1]
GH26
  Celal_0846 [ADV48175.1]
  Celal_0298 [ADV47643.1]
  Celal_1925 [ADV49225.1]
GH28
  Celal_2476 [ADV49764.1]
  Celal_2479 [ADV49767.1]
GH29
  Celal_2459 [ADV49748.1]
  Celal_2466 [ADV49755.1]
  Celal_2469 [ADV49758.1]
  α-L-fucosidase (E03; Celal_2470) [ADV49759.1]
  Celal_2473 [ADV49761.1]
GH31
  Celal_2875 [ADV50153.1]
GH36
  Celal_0756 [ADV48091.1]
GH37
  Celal_1908 [ADV49208.1]
GH43
  Celal_0855 [ADV48184.1]
GH43+CBM91
  Celal_0299 [ADV47644.1]
  Celal_0847 [ADV48176.1]
GH63
  Celal_3851 [ADV51098.1]
GH65
  Celal_0978 [ADV48303.1]
GH73+CBM50
  Celal_0794 [ADV48128.1]
GH82
  Celal_3965 [ADV51209.1]
GH86
  Celal_2494 [ADV49782.1]
GH113
  Celal_0945 [ADV48270.1]
GH114
  Celal_0543 [ADV47882.1]
GH117
  Celal_2475 [ADV49763.1]
  Celal_2522 [ADV49809.1]
GH127
  Celal_0429 [ADV47771.1]
  Celal_0426 [ADV47768.1]
GH130
  Celal_2015 [ADV49312.1]
GH144
  Celal_1799 [ADV49100.1]
  Celal_1800 [ADV49101.1]
GH171
  Celal_0566 [ADV47905.1]
GH173
  Celal_2016 [ADV49313.1]
  Celal_2014 [ADV49311.1]
GHnc
  Celal_1375 [ADV48689.1]
GT1
  Celal_0792 [ADV48126.1]
GT2
  Celal_3470 [ADV50734.1]
  Celal_4127 [ADV51369.1]
  Celal_0951 [ADV48276.1]
  Celal_0952 [ADV48277.1]
  Celal_0091 [ADV47448.1]
  Celal_0186 [ADV47537.1]
  Celal_0312 [ADV47657.1]
  Celal_0313 [ADV47658.1]
  Celal_0738 [ADV48073.1]
  Celal_0941 [ADV48266.1]
  Celal_1025 [ADV48350.1]
  Celal_1578 [ADV48889.1]
  Celal_2644 [ADV49929.1]
  Celal_2800 [ADV50081.1]
  Celal_2801 [ADV50082.1]
  Celal_3051 [ADV50326.1]
  Celal_3780 [ADV51029.1]
  Celal_4149 [ADV51391.1]
  Celal_4261 [ADV51501.1]
GT4
  Celal_1140 [ADV48457.1]
  Celal_1143 [ADV48460.1]
  Celal_1145 [ADV48462.1]
  Celal_1572 [ADV48883.1]
  Celal_3116 [ADV50390.1]
  Celal_3130 [ADV50404.1]
  Celal_3131 [ADV50405.1]
  Celal_3132 [ADV50406.1]
  Celal_3136 [ADV50410.1]
  Celal_1576 [ADV48887.1]
  Celal_1579 [ADV48890.1]
  Celal_1138 (fragment) [WP_052303977.1]
GT5
  Celal_0596 [ADV47935.1]
  Celal_1159 (fragment) [ADV48474.1]
GT9
  Celal_1565 [ADV48876.1]
GT19
  Celal_0914 [ADV48241.1]
GT20
  Celal_0108 [ADV47465.1]
GT28
  Celal_2215 [ADV49509.1]
GT30
  Celal_2020 [ADV49317.1]
GT51
  Celal_1221 [ADV48536.1]
  Celal_1513 [ADV48824.1]
  Celal_2227 [ADV49521.1]
  Celal_2400 [ADV49690.1]
GT119
  Celal_0908 [ADV48235.1]
  Celal_2214 [ADV49508.1]
GT121
  Celal_1573 [ADV48884.1]
GTnc
  Celal_3444 [ADV50709.1]
  Celal_3055 [ADV50330.1]
  Celal_4120 [ADV51362.1]
PL6
  Celal_0442 [ADV47783.1]
  Celal_4222 [ADV51464.1]
PL7
  alginate lyase (Celal_2916) [ADV50194.1]
  Celal_3580 [ADV50841.1]
  Celal_4215 [ADV51457.1]
PL12
  Celal_0441 [ADV47782.1]
PL17
  Celal_4221 [ADV51463.1]
CE6
  Celal_2009 [ADV49306.1]
CE11
  Celal_4167 [ADV51409.1]
CE14
  Celal_3374 [ADV50639.1]
CBM4
  Celal_3275 [ADV50542.1]
CBM6
  Celal_3588 [ADV50849.1]
CBM6+CBM47+PL7
  alginate lyase (CaAly; CAFLDAly; Celal_2915) [ADV50193.1]
CBM48+GH13
  Celal_2874 [ADV50152.1]
  Celal_3568 [ADV50829.1]
CBM50
  Celal_2884 [ADV50162.1]
  Celal_1961 [ADV49259.1]
CBM50+GH19
  Celal_1953 [ADV49251.1]
CBM98+CBM48+GH13
  Celal_2532 [ADV49819.1]
CBM99+CBM99
  Celal_2495 [ADV49783.1]
CBM103+GH16
  Celal_0471 [ADV47810.1]

The entry described above is Cellulophaga algicola DSM 14237.